MapMan bin: Vesicle trafficking > post-Golgi trafficking > target membrane fusion > membrane fusion complexes > R-type SNARE longin components
Species: Eragrostis curvula
Database: MapMan bin assignment (PLAZA 5.0)
Identifier: 22.3.5.1.5
Parent bin: Vesicle trafficking > post-Golgi trafficking > target membrane fusion > membrane fusion complexes
Child terms with annotated genes: Vesicle trafficking > post-Golgi trafficking > target membrane fusion > membrane fusion complexes > R-type SNARE longin components > VAMP7-group component (13); Vesicle trafficking > post-Golgi trafficking > target membrane fusion > membrane fusion complexes > R-type SNARE longin components > YKT6-group component (3); Vesicle trafficking > post-Golgi trafficking > target membrane fusion > membrane fusion complexes > R-type SNARE longin components > SEC22-group component (1)

Vesicle trafficking > post-Golgi trafficking > target membrane fusion > membrane fusion complexes > R-type SNARE longin components > VAMP7-group component (13):
EJB05_00038, EJB05_03993, EJB05_07916, EJB05_10364, EJB05_13271, EJB05_14820, EJB05_19323, EJB05_19362, EJB05_45974, EJB05_45975, EJB05_47645, EJB05_47660, EJB05_51821

Vesicle trafficking > post-Golgi trafficking > target membrane fusion > membrane fusion complexes > R-type SNARE longin components > YKT6-group component (3):
EJB05_18875, EJB05_18945, EJB05_18333

Vesicle trafficking > post-Golgi trafficking > target membrane fusion > membrane fusion complexes > R-type SNARE longin components > SEC22-group component (1):
EJB05_04121
